Organism: Brachypodium distachyon

Inferred computationally, by protein orthology, from the curated rice pathway; names of forms and residue numbers follow that pathway's proteins.

Steps (the source gives no order; links and order are inferred where one step's product is used by another):

(1) glycolate+O2 -> glyoxylate+H2O2
Reaction: glycolate → glyoxylate
Compartment: peroxisomal matrix
Enzyme or catalyst: GLO, (S)-2-hydroxy-acid oxidase activity (EC 1.1.3.15)
Where:
  GLO = any of LOC100835569, LOC100841307, LOC100824351, LOC100842068
Followed by: step 4, step 2

(2) serine+glyoxylate -> glycine+hydroxypyruvate
Reaction: L-Ser + glyoxylate → hydroxypyruvate + Gly
Compartment: peroxisomal matrix
Enzyme or catalyst: LOC100842260, L-serine:glyoxylate transaminase activity (EC 2.6.1.45)
Where:
  L-Ser = L-serine
  hydroxypyruvate = 3-hydroxypyruvic acid
  Gly = glycine
Followed by: step 3

(3) hydroxypyruvate+NADH -> glycerate+NAD+
Reaction: hydroxypyruvate + NADH → glycerate + NAD+
Compartment: peroxisomal matrix
Enzyme or catalyst: LOC100838606, hydroxypyruvate reductase (NADH) activity (EC 1.1.1.29)
Where:
  glycerate = D-glyceric acid

(4) glyoxylate+glutamate -> glycine+alpha-ketoglutarate
Reaction: L-Glu + glyoxylate → Gly + 2OG
Compartment: peroxisomal matrix
Enzyme or catalyst: LOC100844005, glycine:2-oxoglutarate transaminase activity (EC 2.6.1.4)
Where:
  L-Glu = L-glutamic acid
  2OG = 2-oxoglutarate(2-)

(5) D-ribulose-1,5-bisphosphate+O2 -> 2-phosphoglycolate+3-phosphoglycerate
Reaction: D-ribulose-1,5-bisphosphate + O2 → 2-phosphoglycolate + 3PG
Compartment: chloroplast
Enzyme or catalyst: RuBisCO, ribulose-bisphosphate carboxylase activity (EC 4.1.1.39)
Where:
  D-ribulose-1,5-bisphosphate = D-ribose 1,5-bisphosphate
  2-phosphoglycolate = 2-phosphoglycolic acid
  3PG = 3-phosphonato-D-glycerate(3-)
  RuBisCO = complex of Homologues of rbcS, Homologues of rbcL
  Homologues of rbcS = any of LOC100840557, LOC100825888, LOC100829841, RBCS, LOC100845819
  Homologues of rbcL = any of BRADI_2g13087v3, BRADI_3g27325v3, BRADI_2g20990v3, rbcL
Followed by: step 6

(6) 2-phosphoglycolate+H2O -> glycolate+phosphate
Reaction: 2-phosphoglycolate + H2O → glycolate + phosphate
Compartment: chloroplast
Enzyme or catalyst: LOC100826858, phosphoglycolate phosphatase activity (EC 3.1.3.18)
Where:
  glycolate = glycolic acid

(7) glycine+5,10-CH2-THF -> serine+THF
Reaction: Gly + 5,10-methylene-THF → L-Ser + THF
Compartment: mitochondrial matrix
Where:
  5,10-methylene-THF = (6R)-5,10-methylenetetrahydrofolate(2-)
  THF = (6S)-5,6,7,8-tetrahydrofolate(2-)
Followed by: step 8

(8) glycine+NAD+THF -> 5,10-ch2-THF+CO2+NH3+NADH
Reaction: Gly + NAD+ + THF → 5,10-methylene-THF + CO2 + NADH + NH3
Compartment: mitochondrial matrix
Enzyme or catalyst: GDC, glycine dehydrogenase (decarboxylating) activity (EC 1.4.4.2)
Where:
  GDC = complex of LOC100824105, LOC100823154, LOC100845191, LOC100824957
Followed by: step 7

(9) glycerate+ATP -> 3-phosphoglycerate+ADP
Reaction: glycerate + ATP → ADP + 3PG
Compartment: chloroplast

Genes (21): BRADI_2g13087v3, BRADI_2g20990v3, BRADI_3g27325v3, LOC100823154, LOC100824105, LOC100824351, LOC100824957, LOC100825888, LOC100826858, LOC100829841, LOC100835569, LOC100838606, LOC100840557, LOC100841307, LOC100842068, LOC100842260, LOC100844005, LOC100845191, LOC100845819, RBCS, rbcL

These steps make up the pathway: Photorespiration
Plant Reactome R-BDI-1119312; GO: photorespiration (GO:0009853)

Parent pathway: Metabolism and regulation